XMP biosynthesis via de novo pathway in Salsuginibacillus halophilus

Class: Purine metabolism. Proteins placed by automatic annotation (unreviewed entries).

Sub-pathway: XMP from IMP
Step 1 of 1: IMP dehydrogenase (EC 1.1.1.205). Genes: guaB (B0H94_106208, A0A2P8HIF8)
  IMP + NAD(+) + H2O = XMP + NADH + H(+) [RHEA:11708]
